L-kynurenine degradation in Cryptotermes secundus

Class: Amino-acid degradation. Proteins placed by automatic annotation (unreviewed entries).

Sub-pathway: kynurenate from L-kynurenine
Step 1 of 2: cysteine-S-conjugate beta-lyase (EC 4.4.1.13). Genes: Kyat3_4 (B7P43_G08887, A0A2J7Q0K7)
  an S-substituted L-cysteine + H2O = a thiol + pyruvate + NH4(+) [RHEA:18121]

Not placed at a step:
Other members. Genes: Kyat3_4 (B7P43_G08887, A0A2J7Q0H6)
